Central carbon metabolism in cancer - Microtus oregoni (creeping vole)
KEGG pathway morg05230
Organism: Microtus oregoni (creeping vole) (Eukaryotes > Animals > Mammals > Rodents)
Genes are placed on KEGG's reference pathway by orthology. The organism may not use every step.
Class: Human Diseases > Cancer: overview

Interactions and regulation (reference wiring, genes placed by orthology):
  Tp53 indirectly activates Sco2.
  Sirt6 inhibits Myc and Hif1a.
  Kit group (Kit, Met, Ret, Egfr, Ntrk1, Ntrk3, Pdgfra, Pdgfrb, Fgfr1, Fgfr2, Flt3, 121442379 [ERBB2], 121456320 [ERBB2], 121445248 [PDGFRB], 121436445 [FGFR3], 121444101 [FGFR3], 121445397 [FGFR3], 121445442 [FGFR3], 121445462 [FGFR3], 121445490 [FGFR3], 121445507 [FGFR3], 121445523 [FGFR3], 121459483 [FGFR3]) indirectly activates Hras/Kras/Nras.
  Hras/Kras/Nras activates Raf1.
  Raf1 activates Map2k1/Map2k2 by phosphorylation.
  Map2k1/Map2k2 activates Mapk3/Mapk1 by phosphorylation.
  Mapk3/Mapk1 activates Myc by phosphorylation.
  Myc induces expression of Gls2/Gls/121442192 [glsA], Slc1a5, Slc2a2, Slc2a1, Hk2 group (Hk2, Hk1, Hkdc1, Hk3), Pgam1 group (Pgam1, Pgam2, 121436902 [PGAM], 121446981 [PGAM], 121446982 [PGAM], 121446983 [PGAM], 121446985 [PGAM], 121446986 [PGAM], 121447498 [PGAM], 121462695 [PGAM], 121462779 [PGAM], 121462844 [PGAM], 121462845 [PGAM], 121462846 [PGAM], 121462847 [PGAM], 121462848 [PGAM], 121462849 [PGAM], 121462850 [PGAM]), Pkm/121446439 [PK] and Ldhb group (Ldhb, Ldhal6b, 121437998 [LDH], 121438066 [LDH], 121447308 [LDH], 121457085 [LDH]).
  Tp53 has lost its interaction with Sco2.
  Tp53 has lost its interaction with 121437197 [G6PD]/121440263 [G6PD] and Slc2a1/Slc2a2.
  Sirt6 has lost its interaction with Myc and Hif1a.
  Hif1a induces expression of Slc2a1, Hk2 group, Pgam1 group, Ldhb group, Pkm/121446439 [PK], Pfkp/Pfkl/Pfkm and Pdk1/121439323 [PDK1].
  Egfr indirectly activates Pik3ca group (Pik3ca, Pik3cb, Pik3r1, Pik3r2, 121441780 [PIK3CA_B_D], 121448116 [PIK3CA_B_D], 121448002 [PIK3R1_2_3]).
  Pik3ca group indirectly activates Akt1/Akt3/Akt2.
  Akt1/Akt3/Akt2 indirectly activates Mtor/121448014 [MTOR].
  Mtor/121448014 [MTOR] indirectly activates Hif1a and Slc7a5.
  121442379 [ERBB2]/121456320 [ERBB2] indirectly activates Pik3ca group.
  Met indirectly activates Pik3ca group.
  Tp53 has lost its interaction with Tigar and Pten.
  Pdk1/121439323 [PDK1] inhibits Pdha2 group (Pdha2, Pdhb, 121441180 [PDHA], 121441310 [PDHA], 121442255 [PDHA]).

Genes:
  121437998: L-lactate dehydrogenase A chain [K00016; EC 1.1.1.27]
  121438066: L-lactate dehydrogenase A chain-like [K00016; EC 1.1.1.27]
  Ldhb (121440620): L-lactate dehydrogenase B chain [K00016; EC 1.1.1.27]
  121447308: L-lactate dehydrogenase C chain-like [K00016; EC 1.1.1.27]
  121457085: L-lactate dehydrogenase A chain [K00016; EC 1.1.1.27]
  Ldhal6b (121466437): L-lactate dehydrogenase A-like 6B isoform X1 [K00016; EC 1.1.1.27]
  Idh1 (121433530): isocitrate dehydrogenase [K00031; EC 1.1.1.42]
  Idh2 (121450582): isocitrate dehydrogenase [K00031; EC 1.1.1.42]
  121437197: glucose-6-phosphate 1-dehydrogenase-like [K00036; EC 1.1.1.49, 1.1.1.363]
  121440263: glucose-6-phosphate 1-dehydrogenase isoform X1 [K00036; EC 1.1.1.49, 1.1.1.363]
  121441180: pyruvate dehydrogenase E1 component subunit alpha, somatic form, mitochondrial [K00161; EC 1.2.4.1]
  121441310: pyruvate dehydrogenase E1 component subunit alpha, somatic form, mitochondrial-like [K00161; EC 1.2.4.1]
  121442255: pyruvate dehydrogenase E1 component subunit alpha, somatic form, mitochondrial-like [K00161; EC 1.2.4.1]
  Pdha2 (121453608): pyruvate dehydrogenase E1 component subunit alpha, testis-specific form, mitochondrial isoform X1 [K00161; EC 1.2.4.1]
  Pdhb (121455407): pyruvate dehydrogenase E1 component subunit beta, mitochondrial [K00162; EC 1.2.4.1]
  Hk2 (121435398): hexokinase-2 [K00844; EC 2.7.1.1]
  Hk1 (121450606): hexokinase-1 [K00844; EC 2.7.1.1]
  Hkdc1 (121450966): hexokinase HKDC1 [K00844; EC 2.7.1.1]
  Hk3 (121453383): hexokinase-3 isoform X1 [K00844; EC 2.7.1.1]
  Pfkp (121432556): ATP-dependent 6-phosphofructokinase, platelet type isoform X1 [K00850; EC 2.7.1.11]
  Pfkl (121435395): ATP-dependent 6-phosphofructokinase, liver type [K00850; EC 2.7.1.11]
  Pfkm (121441503): ATP-dependent 6-phosphofructokinase, muscle type isoform X1 [K00850; EC 2.7.1.11]
  121446439: pyruvate kinase PKM-like [K00873; EC 2.7.1.40]
  Pkm (121466038): pyruvate kinase PKM isoform X1 [K00873; EC 2.7.1.40]
  121441780: phosphatidylinositol 4,5-bisphosphate 3-kinase catalytic subunit delta isoform-like [K00922; EC 2.7.1.153]
  121448116: phosphatidylinositol 4,5-bisphosphate 3-kinase catalytic subunit delta isoform isoform X1 [K00922; EC 2.7.1.153]
  Pik3ca (121453059): phosphatidylinositol 4,5-bisphosphate 3-kinase catalytic subunit alpha isoform [K00922; EC 2.7.1.153]
  Pik3cb (121464321): phosphatidylinositol 4,5-bisphosphate 3-kinase catalytic subunit beta isoform isoform X1 [K00922; EC 2.7.1.153]
  Pten (121454138): phosphatidylinositol 3,4,5-trisphosphate 3-phosphatase and dual-specificity protein phosphatase PTEN [K01110; EC 3.1.3.16, 3.1.3.48, 3.1.3.67]
  121442192: glutaminase [K01425; EC 3.5.1.2]
  Gls2 (121456356): glutaminase [K01425; EC 3.5.1.2]
  Gls (121458974): glutaminase [K01425; EC 3.5.1.2]
  121436902: phosphoglycerate mutase 1-like [K01834; EC 5.4.2.11]
  121446981: phosphoglycerate mutase 1-like [K01834; EC 5.4.2.11]
  121446982: phosphoglycerate mutase 1-like [K01834; EC 5.4.2.11]
  121446983: phosphoglycerate mutase 1-like [K01834; EC 5.4.2.11]
  121446985: phosphoglycerate mutase 1-like [K01834; EC 5.4.2.11]
  121446986: phosphoglycerate mutase 1-like [K01834; EC 5.4.2.11]
  121447498: phosphoglycerate mutase 1-like [K01834; EC 5.4.2.11]
  Pgam1 (121454586): phosphoglycerate mutase 1 [K01834; EC 5.4.2.11]
  Pgam2 (121459621): phosphoglycerate mutase 2 [K01834; EC 5.4.2.11]
  121462695: phosphoglycerate mutase 1-like [K01834; EC 5.4.2.11]
  121462779: phosphoglycerate mutase 1-like [K01834; EC 5.4.2.11]
  121462844: phosphoglycerate mutase 1-like [K01834; EC 5.4.2.11]
  121462845: phosphoglycerate mutase 1-like [K01834; EC 5.4.2.11]
  121462846: phosphoglycerate mutase 1-like [K01834; EC 5.4.2.11]
  121462847: phosphoglycerate mutase 1-like [K01834; EC 5.4.2.11]
  121462848: phosphoglycerate mutase 1-like [K01834; EC 5.4.2.11]
  121462849: phosphoglycerate mutase 1-like [K01834; EC 5.4.2.11]
  121462850: phosphoglycerate mutase 1-like [K01834; EC 5.4.2.11]
  121448002: phosphatidylinositol 3-kinase regulatory subunit gamma isoform X1 [K02649]
  Pik3r1 (121455952): phosphatidylinositol 3-kinase regulatory subunit alpha isoform X1 [K02649]
  Pik3r2 (121462841): phosphatidylinositol 3-kinase regulatory subunit beta [K02649]
  Hras (121458090): GTPase HRas [K02833]
  Ntrk1 (121450738): neurotrophic tyrosine kinase receptor type 1 [K03176; EC 2.7.10.1]
  Egfr (121459895): epidermal growth factor receptor isoform X1 [K04361; EC 2.7.10.1]
  Fgfr1 (121462200): fibroblast growth factor receptor 1 isoform X1 [K04362; EC 2.7.10.1]
  Pdgfra (121460639): platelet-derived growth factor receptor alpha [K04363; EC 2.7.10.1]
  Raf1 (121443425): RAF proto-oncogene serine/threonine-protein kinase isoform X1 [K04366; EC 2.7.11.1]
  Map2k1 (121466018): dual specificity mitogen-activated protein kinase kinase 1 [K04368; EC 2.7.12.2]
  Map2k2 (121459389): dual specificity mitogen-activated protein kinase kinase 2 [K04369; EC 2.7.12.2]
  Mapk3 (121458143): mitogen-activated protein kinase 3 [K04371; EC 2.7.11.24]
  Mapk1 (121464725): mitogen-activated protein kinase 1 [K04371; EC 2.7.11.24]
  Myc (121461531): myc proto-oncogene protein [K04377]
  Tp53 (121456449): cellular tumor antigen p53 isoform X1 [K04451]
  Akt1 (121434429): RAC-alpha serine/threonine-protein kinase [K04456; EC 2.7.11.1]
  Akt3 (121435875): RAC-gamma serine/threonine-protein kinase isoform X1 [K04456; EC 2.7.11.1]
  Akt2 (121449224): RAC-beta serine/threonine-protein kinase isoform X1 [K04456; EC 2.7.11.1]
  121442379: receptor tyrosine-protein kinase erbB-2 isoform X1 [K05083; EC 2.7.10.1]
  121456320: receptor tyrosine-protein kinase erbB-2 isoform X1 [K05083; EC 2.7.10.1]
  Pdgfrb (121440622): platelet-derived growth factor receptor beta isoform X1 [K05089; EC 2.7.10.1]
  121445248: platelet-derived growth factor receptor beta isoform X1 [K05089; EC 2.7.10.1]
  Kit (121460800): proto-oncogene tyrosine-protein kinase Kit [K05091; EC 2.7.10.1]
  Flt3 (121464998): fms-related tyrosine kinase 3 [K05092; EC 2.7.10.1]
  Fgfr2 (121457506): fibroblast growth factor receptor 2 isoform X1 [K05093; EC 2.7.10.1]
  121436445: fibroblast growth factor receptor 3 [K05094; EC 2.7.10.1]
  121444101: fibroblast growth factor receptor 3 [K05094; EC 2.7.10.1]
  121445397: fibroblast growth factor receptor 3 [K05094; EC 2.7.10.1]
  121445442: fibroblast growth factor receptor 3 [K05094; EC 2.7.10.1]
  121445462: fibroblast growth factor receptor 3 [K05094; EC 2.7.10.1]
  121445490: fibroblast growth factor receptor 3 [K05094; EC 2.7.10.1]
  121445507: fibroblast growth factor receptor 3 [K05094; EC 2.7.10.1]
  121445523: fibroblast growth factor receptor 3 [K05094; EC 2.7.10.1]
  121459483: fibroblast growth factor receptor 3 [K05094; EC 2.7.10.1]
  Met (121463319): hepatocyte growth factor receptor [K05099; EC 2.7.10.1]
  Ntrk3 (121451180): neurotrophic tyrosine kinase, receptor type 3 [K05101; EC 2.7.10.1]
  Ret (121441759): proto-oncogene tyrosine-protein kinase Ret [K05126; EC 2.7.10.1]
  Slc1a5 (121449715): solute carrier family 1 (neutral amino acid transporter), member 5 [K05616]
  Mtor (121441746): serine/threonine-protein kinase mTOR [K07203; EC 2.7.11.1]
  121448014: serine/threonine-protein kinase mTOR [K07203; EC 2.7.11.1]
  Slc2a1 (121448106): solute carrier family 2, facilitated glucose transporter member 1 [K07299]
  Slc2a2 (121452876): MFS transporter, SP family, solute carrier family 2 (facilitated glucose transporter), member 2 [K07593]
  Kras (121466497): GTPase KRas isoform X1 [K07827]
  Nras (121437938): GTPase NRas [K07828]
  Hif1a (121452243): hypoxia-inducible factor 1-alpha isoform X1 [K08268]
  Sirt3 (121458149): NAD-dependent protein deacetylase sirtuin 3 [K11413; EC 2.3.1.286]
  Sirt6 (121459436): NAD-dependent protein deacetylase sirtuin 6 [K11416; EC 2.3.1.286]
  Pdk1 (121433196): pyruvate dehydrogenase kinase isoform 1 [K12077; EC 2.7.11.2]
  121439323: pyruvate dehydrogenase kinase isoform 1 [K12077; EC 2.7.11.2]
  Gck (121459576): hexokinase-4 isoform X1 [K12407; EC 2.7.1.2]
  Slc7a5 (121447431): solute carrier family 7 (L-type amino acid transporter), member 5 [K13780]
  Tigar (121441647): fructose-2,6-bisphosphatase TIGAR [K14634; EC 3.1.3.46]
  Sco2 (121461085): protein SCO2 [K23755]
